Vitamin B6 metabolism in Anaerobaculum hydrogeniformans OS1 ATCC BAA 1850
Subsystem of AGORA2 Anaerobaculum hydrogeniformans OS1 ATCC BAA 1850, a genome-scale metabolic model of Anaerobaculum hydrogeniformans OS1 ATCC BAA 1850, version 2.01. It holds 5 reactions and 7 genes.

reaction | equation | compartment | EC | gene rule | PMID
4-Hydroxy-L-threonine synthase | Water + O-Phospho-4-hydroxy-L-threonine → 4-Hydroxy-L-threonine + hydrogenphosphate | cytosol | 4.2.3.1 | 592015.5.peg.1160 or 592015.5.peg.1336 | -
Erythrose 4-phosphate dehydrogenase | D-Erythrose 4-phosphate + Water + Nicotinamide adenine dinucleotide ⇌ 4-Phospho-D-erythronate + 2 proton + Nicotinamide adenine dinucleotide - reduced | cytosol | 1.2.1.72 | 592015.5.483.peg | -
Erythronate 4-phosphate (4per) dehydrogenase | 4-Phospho-D-erythronate + Nicotinamide adenine dinucleotide ⇌ proton + Nicotinamide adenine dinucleotide - reduced + 2-Oxo-3-hydroxy-4-phosphobutanoate | cytosol | 1.1.1.290 | 592015.5.1953_4.peg or 592015.5.506_4.peg | -
NAD-dependent threonine 4-phosphate dehydrogenase | Nicotinamide adenine dinucleotide + O-Phospho-4-hydroxy-L-threonine ⇌ 2-Amino-3-oxo-4-phosphonooxybutyrate + proton + Nicotinamide adenine dinucleotide - reduced | cytosol | 1.1.1.262 | 592015.5.1294_7.peg | -
Pyridoxine biosynthesis glutamine amidotransferase | Glyceraldehyde 3-phosphate + L-glutamine + D-ribulose 5-phosphate(2-) → L-glutamate + 3 Water + proton + hydrogenphosphate + Pyridoxal 5-phosphate | cytosol | 2.4.2.- | 592015.5.peg.243 | -